Tartrate degradation in Allobosea lupini

Class: Carbohydrate acid metabolism. Proteins placed by automatic annotation (unreviewed entries).

Sub-pathway: 2-hydroxy-3-oxosuccinate from L-tartrate
Step 1 of 1: tartrate dehydrogenase (EC 1.1.1.93); tartrate decarboxylase (EC 4.1.1.73); D-malate dehydrogenase (decarboxylating) (EC 1.1.1.83). Genes: SAMN04515666_11067 (A0A1H7XKN1)
  (2R,3S)-tartrate + NAD(+) = 2-hydroxy-3-oxosuccinate + NADH + H(+) [RHEA:16457]
  (2R,3R)-tartrate + H(+) = (R)-glycerate + CO2 [RHEA:13317]
  tartrate + NAD(+) = 2-hydroxy-3-oxosuccinate + NADH + H(+) [RHEA:18853]
  (2R,3R)-tartrate + NAD(+) = 2-hydroxy-3-oxosuccinate + NADH + H(+) [RHEA:15209]
  (R)-malate + NAD(+) = pyruvate + CO2 + NADH [RHEA:18365]
Step 1 of 1: tartrate dehydrogenase (EC 1.1.1.93); D-malate dehydrogenase (decarboxylating) (EC 1.1.1.83); tartrate decarboxylase (EC 4.1.1.73). Genes: SAMN04515666_102553 (A0A1H7LK11)
  tartrate + NAD(+) = 2-hydroxy-3-oxosuccinate + NADH + H(+) [RHEA:18853]
  (2R,3S)-tartrate + NAD(+) = 2-hydroxy-3-oxosuccinate + NADH + H(+) [RHEA:16457]
  (2R,3R)-tartrate + NAD(+) = 2-hydroxy-3-oxosuccinate + NADH + H(+) [RHEA:15209]
  (R)-malate + NAD(+) = pyruvate + CO2 + NADH [RHEA:18365]
  (2R,3R)-tartrate + H(+) = (R)-glycerate + CO2 [RHEA:13317]
